Malonyl-CoA biosynthesis in Leuconostoc fallax

Class: Lipid metabolism. Proteins placed by automatic annotation (unreviewed entries).

Sub-pathway: malonyl-CoA from acetyl-CoA
Step 1 of 1: acetyl-CoA carboxytransferase (EC 2.1.3.15). Genes: accD (C5L23_000956, A0A4R5NAL6), C5L23_000957 (A0A4V3A2M3)
  N(6)-carboxybiotinyl-L-lysyl-[protein] + acetyl-CoA = N(6)-biotinyl-L-lysyl-[protein] + malonyl-CoA [RHEA:54728]

Not placed at a step:
Other members. Genes: C5L23_000955 (A0A4R5NAF6)
